One subsystem of EMBL GEMs Rubinisphaera brasiliensis DSM 5305, a genome-scale metabolic model of Rubinisphaera brasiliensis DSM 5305: 12 reactions and 13 genes.
The model file names no subsystems; reactions are grouped by the subsystem or pathway that their identifiers have in BiGG, VMH, KEGG or MetaCyc, so a group may be only a fragment of its pathway.

reaction | equation | compartment | EC | gene rule | PMID
Phosphoribosylpyrophosphate synthetase | ATP + Alpha-D-Ribose 5-phosphate ⇌ AMP + H+ + 5-Phospho-alpha-D-ribose 1-diphosphate | cytosol | 2.7.6.1 | WP_013630314.1 or WP_013630787.1 | -
ATP phosphoribosyltransferase | ATP + 5-Phospho-alpha-D-ribose 1-diphosphate → Diphosphate + 1-(5-Phosphoribosyl)-ATP | cytosol | 2.4.2.17 | WP_013628254.1 | -
Phosphoribosyl-ATP pyrophosphatase | H2O + 1-(5-Phosphoribosyl)-ATP → H+ + Diphosphate + 1-(5-Phosphoribosyl)-AMP | cytosol | 3.6.1.31 | WP_013626533.1 | -
Phosphoribosyl-AMP cyclohydrolase | H2O + 1-(5-Phosphoribosyl)-AMP → 1-(5-Phosphoribosyl)-5-[(5-phosphoribosylamino)methylideneamino]imidazole-4-carboxamide | cytosol | 3.5.4.19 | WP_013626533.1 | -
1-(5-phosphoribosyl)-5-[(5-phosphoribosylamino)methylideneamino)imidazole-4-carboxamide isomerase | 1-(5-Phosphoribosyl)-5-[(5-phosphoribosylamino)methylideneamino]imidazole-4-carboxamide ⇌ 5-[(5-phospho-1-deoxyribulos-1-ylamino)methylideneamino]-1-(5-phosphoribosyl)imidazole-4-carboxamide | cytosol | 5.3.1.16 | WP_013626814.1 or WP_013629825.1 | -
Imidazole-glycerol-3-phosphate synthase | L-Glutamine + 5-[(5-phospho-1-deoxyribulos-1-ylamino)methylideneamino]-1-(5-phosphoribosyl)imidazole-4-carboxamide → 5-Amino-1-(5-Phospho-D-ribosyl)imidazole-4-carboxamide + D-erythro-1-(Imidazol-4-yl)glycerol 3-phosphate + L-Glutamate + H+ | cytosol | 4.1.3.- | WP_013626983.1 or (WP_013626983.1 and WP_013629824.1) | -
Imidazoleglycerol-phosphate dehydratase | D-erythro-1-(Imidazol-4-yl)glycerol 3-phosphate → H2O + 3-(Imidazol-4-yl)-2-oxopropyl phosphate | cytosol | 4.2.1.19 | WP_013629693.1 | -
Histidinol-phosphate transaminase | L-Glutamate + 3-(Imidazol-4-yl)-2-oxopropyl phosphate → 2-Oxoglutarate + L-Histidinol phosphate | cytosol | 2.6.1.9 | WP_013627229.1 | -
Histidinol-phosphatase | H2O + L-Histidinol phosphate → L-Histidinol + Phosphate | cytosol | 3.1.3.15 | WP_013630961.1 | -
Histidinol dehydrogenase | H2O + L-Histidinol + 2 NAD+ → 3 H+ + L-Histidine + 2 NADH | cytosol | 1.1.1.23 | WP_013629847.1 | -
Histidase r | L-Histidine → Ammonium + Urocanate | cytosol | 4.3.1.3 | WP_013629471.1 | -
Urocanase | H2O + Urocanate → 4-Imidazolone-5-propanoate | cytosol | 4.2.1.49 | - | -

Subsystem: Histidine metabolism